A KEGG organism pathway
Organism: Phytophthora infestans (Eukaryotes > Protists > Stramenopiles > Oomycetes)
Genes are placed on KEGG's reference pathway by orthology. The organism may not use every step.

Interactions and regulation (reference wiring, genes placed by orthology)
* PITG_03390 [SEC13]/PITG_12694 [SEC13]/PITG_03594 [SEC31] binds PITG_09965 [SEC23]/PITG_12260 [SEC24]/PITG_13151 [SEC24] and PITG_00089 [SAR1]/PITG_02068 [SAR1].
* PITG_03468 [ERO1L] activates PITG_21378 [PDIA1] group (PITG_21378 [PDIA1], PITG_03694 [PDIA6], PITG_07843 [PDIA6], PITG_10972 [PDIA6], PITG_06657 [TXNDC5]).
* PITG_15761 [BCAP31] binds PITG_18089 [SEC61A]/PITG_09451 [SEC61B]/PITG_17637 [SEC61G].
* PITG_01181 [UBXN1_4]/PITG_06659 [NSFL1C] binds PITG_19871 [VCP].
* PITG_12120 [NPLOC4] binds PITG_19871 [VCP] and PITG_10857 [UFD1]/PITG_14396 [UFD1].

Genes
* PITG_18089: protein transporter Sec61 subunit alpha, putative [K10956]
* PITG_09451: hypothetical protein [K09481]
* PITG_17637: Type II (General) Secretory Pathway (IISP) Family [K07342]
* PITG_05501: Non-selective Cation Channel-2 (NSCC2) Family [K12275]
* PITG_02467: translocation protein SEC63 [K09540]
* PITG_22023: U5 small nuclear ribonucleoprotein, putative [K09540]
* PITG_18053: dolichyl-diphosphooligosaccharide-protein glycosyltransferase subunit [K12666]
* PITG_16366: hypothetical protein [K12667]
* PITG_12881: dolichyl-diphosphooligosaccharide-protein glycosyltransferase subunit, putative [K12668]
* PITG_19557: putative dolichyl-diphosphooligosaccharide-protein glycosyltransferase 48kD subunit [K12670]
* PITG_00632: dolichyl-diphosphooligosaccharide-protein glycosyltransferase subunit STT3A, putative [K07151; EC 2.4.99.18]
* PITG_04610: dolichyl-diphosphooligosaccharide-protein glycosyltransferase subunit, putative [K07151; EC 2.4.99.18]
* PITG_17593: hypothetical protein [K19478]
* PITG_17592: mannosyl-oligosaccharide glucosidase, putative [K01228; EC 3.2.1.106]
* PITG_05672: hypothetical protein [K14001]
* PITG_15771: hsp70-like protein [K09486]
* PITG_00527: luminal-binding protein 3 precursor [K09490; EC 5.6.1.10]
* PITG_17383: hsp70-like protein [K09490; EC 5.6.1.10]
* PITG_17683: hypothetical protein [K09523]
* PITG_05498: heat shock protein 90, putative [K09487]
* PITG_11712: neutral alpha-glucosidase, putative [K05546; EC 3.2.1.207]
* PITG_06992: glucosidase 2 subunit beta, putative [K08288]
* PITG_10020: glucosidase 2 subunit beta-like protein [K08288]
* PITG_14939: glucosidase, putative [K08288]
* PITG_19537: calnexin, putative [K08054]
* PITG_15358: calreticulin precursor [K08057]
* PITG_18934: calreticulin precursor [K08057]
* PITG_01855: mannosyl-oligosaccharide alpha-1,2-mannosidase, putative [K23741; EC 3.2.1.209]
* PITG_10149: mannosyl-oligosaccharide 1,2-alpha-mannosidase, putative [K23741; EC 3.2.1.209]
* PITG_03388: lectin, putative [K10082]
* PITG_11703: lectin, putative [K10082]
* PITG_11704: lectin, putative [K10082]
* PITG_00089: GTP-binding protein SAR1 [K07953; EC 3.6.5.-]
* PITG_02068: GTP-binding protein SAR1 [K07953; EC 3.6.5.-]
* PITG_03390: WD domain-containing protein, putative [K14004]
* PITG_12694: protein transport protein SEC13 [K14004]
* PITG_03594: protein transporter Sec31A, putative [K14005]
* PITG_09965: protein transport Sec23/Sec24-like protein [K14006]
* PITG_12260: protein transporter Sec24 [K14007]
* PITG_13151: protein transporter Sec24 [K14007]
* PITG_07201: UDP-glucose:glycoprotein glucosyltransferase, putative [K11718; EC 2.4.1.-]
* PITG_02266: ER degradation-enhancing alpha-mannosidase-like protein [K10085]
* PITG_09377: ER degradation-enhancing alpha-mannosidase-like protein [K10086]
* PITG_21378: protein disulfide-isomerase, putative [K09580; EC 5.3.4.1]
* PITG_03694: disulfide-isomerase, putative [K09584; EC 5.3.4.1]
* PITG_07843: protein disulfide-isomerase, putative [K09584; EC 5.3.4.1]
* PITG_10972: thioredoxin-like protein [K09584; EC 5.3.4.1]
* PITG_06657: thioredoxin-like protein [K13984; EC 5.3.4.1]
* PITG_03468: endoplasmic oxidoreductin, putative [K10950; EC 1.8.4.-]
* PITG_01058: hypothetical protein [K14008]
* PITG_15761: hypothetical protein [K14009]
* PITG_01858: Der1-like family, putative [K13989]
* PITG_18107: Der1-like family, putative [K13989]
* PITG_01181: hypothetical protein [K24348]
* PITG_06659: hypothetical protein [K14012]
* PITG_19871: cell division control protein 48 [K13525]
* PITG_12120: NPL4-like protein [K14015]
* PITG_10857: ubiquitin fusion degradation protein, putative [K14016]
* PITG_14396: ubiquitin fusion degradation protein, putative [K14016]
* PITG_03068: hsp70-like protein [K03283]
* PITG_03546: hsp70-like protein [K03283]
* PITG_11244: heat shock 70 kDa protein [K03283]
* PITG_11247: heat shock 70 kDa protein [K03283]
* PITG_11249: heat shock 70 kDa protein [K03283]
* PITG_11252: heat shock protein 70 [K03283]
* PITG_11913: heat shock cognate 70 kDa protein [K03283]
* PITG_15370: hsp70-like protein [K03283]
* PITG_16528: hsp70-like protein [K03283]
* PITG_21580: hsp70-like protein [K03283]
* PITG_13370: hypothetical protein [K09503]
* PITG_02597: DnaJ subfamily B protein [K09518]
* PITG_06415: heat shock protein 90 [K04079]
* PITG_09453: hypothetical protein [K09562]
* PITG_07083: ubiquitin thioesterase OTU1-like protein [K13719; EC 3.1.2.-]
* PITG_15998: phospholipase A-2-activating protein, putative [K14018]
* PITG_02211: UV excision repair protein RAD23 [K10839]
* PITG_01382: ubiquitin family protein, putative [K04523]
* PITG_11886: ubiquitin family protein, putative [K04523]
* PITG_18037: ubiquitin family protein, putative [K04523]
* PITG_02867: ubiquitin conjugation factor E4, putative [K10597; EC 2.3.2.27]
* PITG_07885: eukaryotic translation initiation factor 2 subunit alpha [K03237]
* PITG_06885: membrane-bound transcription factor site-1 protease, putative [K08653; EC 3.4.21.112]
* PITG_20714: putative E3 ubiquitin-protein ligase MARCH6 (membrane-associated RING finger protein 6), putative [K10661; EC 2.3.2.27]
* PITG_07061: ubiquitin-conjugating enzyme E2, putative [K10578; EC 2.3.2.23]
* PITG_08327: ubiquitin-conjugating enzyme E2 [K04554; EC 2.3.2.23]
* PITG_08328: ubiquitin-conjugating enzyme E2, putative [K04554; EC 2.3.2.23]
* PITG_13748: ubiquitin-conjugating enzyme E2, putative [K10575; EC 2.3.2.23]
* PITG_17814: hypothetical protein [K10601; EC 2.3.2.27]
* PITG_02584: hypothetical protein [K14026]
* PITG_06946: hypothetical protein [K14026]
* PITG_13234: hypothetical protein [K14026]
* PITG_13434: sel-1 family protein [K14026]
* PITG_08469: hypothetical protein [K10636; EC 2.3.2.36]
* PITG_17879: hypothetical protein [K09561; EC 2.3.2.27]
* PITG_00505: ubiquitin-conjugating enzyme E2, putative [K06689; EC 2.3.2.23]
* PITG_01524: RING-box protein 1 [K03868; EC 2.3.2.32]
* PITG_01260: S-phase kinase-associated protein 1A [K03094]
* PITG_15216: S-phase kinase-associated protein 1A [K03094]

Name of this pathway: Protein processing in endoplasmic reticulum - Phytophthora infestans
KEGG pathway pif04141
Class: Genetic Information Processing > Folding, sorting and degradation

The endoplasmic reticulum (ER) is a subcellular organelle where proteins are folded with the help of lumenal chaperones. Newly synthesized peptides enter the ER via the sec61 pore and are glycosylated. Correctly folded proteins are packaged into transport vesicles that shuttle them to the Golgi complex. Misfolded proteins are retained within the ER lumen in complex with molecular chaperones. Proteins that are terminally misfolded bind to BiP and are directed toward degradation through the proteasome in a process called ER-associated degradation (ERAD). Accumulation of misfolded proteins in the ER causes ER stress and activates a signaling pathway called the unfolded protein response (UPR). In certain severe situations, however, the protective mechanisms activated by the UPR are not sufficient to restore normal ER function and cells die by apoptosis.
